pyridoxal 5'-phosphate biosynthesis II

Organism: Anacardium occidentale
Source: CashewCyc enzyme list, placed on PMN pathways by enzyme name (computationally predicted pathway/genome database)

Reaction steps:
1. aldehydo-D-ribose 5-phosphate + D-glyceraldehyde 3-phosphate + L-glutamine => H+ + pyridoxal 5'-phosphate + L-glutamate + phosphate + 3 H2O (EC 4.3.3.6; RXN-11322)
   enzyme: pyridoxal 5'-phosphate synthase, encoded by Anaoc.0004s1187, Anaoc.0004s1188, Anaoc.0016s1465, Anaoc.0010s0861, Anaoc.0010s1059, Anaoc.0005s1312

Genes (6): Anaoc.0004s1187, Anaoc.0004s1188, Anaoc.0016s1465, Anaoc.0010s0861, Anaoc.0010s1059, Anaoc.0005s1312

Identifier: PWY-6466
Synonyms: vitamin B6 biosynthesis
Pathway class: Vitamin B6 Biosynthesis
Linked pathways: pyridoxal 5'-phosphate -> 4-amino-2-methyl-5-diphosphomethylpyrimidine biosynthesis II; D-glyceraldehyde 3-phosphate -> Glycolysis; D-ribose 5-phosphate -> pentose phosphate pathway (non-oxidative branch); L-glutamine -> L-glutamine biosynthesis I
Evidence in the reference record: experimental
References: PMID 20919991, 15771487, 16157873, 19523954, 14764090, 12271461, 12649274, 9791124

Summary (from the reference record of this pathway):
Pyridoxal-5'-phosphate (PLP, vitamin B6) is an essential cofactor in all living systems [PMID 7748903]. It plays an important role in amino acid and carbohydrate metabolism and has also been implicated in singlet oxygen resistance [PMID 11701851]. Some anaerobic bacteria, such as E. coli, synthsize pyridoxal 5'-phosphate from D-erythrose-4-phosphate and 1-deoxy-D-xylulose 5-phosphate in a multistep pathway, as described in pyridoxal 5'-phosphate biosynthesis I in MetaCyc. However, most bacteria, as well as archaebacteria, fungi, and plants synthesize PLP in a single complex reaction, as described in here. The reaction is catalyzed by the pyridoxal 5'-phosphate synthase complex, a dimeric complex that includes two different subunits [PMID 16030023]. The glutamine hydrolase subunit (encoded by pdxT) catalyzes the hydrolysis of L-glutamine, producing L-glutamate and ammonia [PMID 14585832]. The ammonia is not released from the enzyme - instead, it is channeled to the active site of the synthase subunit (pdxS) by a 100Å tunnel. The synthase subunit (Pdx1, pdxS) condenses the ammonium with D-ribose-5-phosphate and D-glyceraldehyde-3-phosphate in a complex series of reactions and produces pyridoxal 5'-phosphate [PMID 18271580]. The purified proteins have been used in vitro in a reconstituted system [PMID 15771487], and a detailed model for the enzyme's mechanism has been suggested [PMID 17189272, 18271580, 18260082, 18516049].
